Organism: Mus musculus (translated from human by orthology)

Regulation collected from pathway and interaction resources:
- Atr acts on [this gene product] [SPIKE; PMID 18077418]
- Ar (Androgen receptor) regulates transcription of [this gene product] [HTRIdb; PMID 20610535]

Target: Acsm5
Identifier: Q8BGA8
Protein name: Acyl-coenzyme A synthetase ACSM5, mitochondrial